Bacteriochlorophyll biosynthesis (light-independent) in Meridianimarinicoccus roseus

Class: Porphyrin-containing compound metabolism. Proteins placed by automatic annotation (unreviewed entries).

Member: ferredoxin:protochlorophyllide reductase (ATP-dependent) (EC 1.3.7.7). Genes: bchL (DKT77_03525, A0A2V2LFE6), bchB (DKT77_03535, A0A2V2LGM6), bchN (DKT77_03540, A0A2V2LRM0)
  chlorophyllide a + oxidized 2[4Fe-4S]-[ferredoxin] + 2 ADP + 2 phosphate = protochlorophyllide a + reduced 2[4Fe-4S]-[ferredoxin] + 2 ATP + 2 H2O [RHEA:28202]
Member: magnesium-protoporphyrin IX monomethyl ester (oxidative) cyclase (EC 1.14.13.81). Genes: acsF (DKT77_03490, A0A2V2LKN9)
  Mg-protoporphyrin IX 13-monomethyl ester + 3 NADPH + 3 O2 + 2 H(+) = 3,8-divinyl protochlorophyllide a + 3 NADP(+) + 5 H2O [RHEA:33235]
